A KEGG organism pathway
Organism: Aphanizomenon flos-aquae (Prokaryotes > Bacteria > Cyanobacteriota > Aphanizomenon)
Genes are placed on KEGG's reference pathway by orthology. The organism may not use every step.
Only part of this genome's gene assignments is listed here.

Genes
  metH (HEQ12_14015): methionine synthase [K00548; EC 2.1.1.13]
  HEQ12_00300: thymidylate synthase [K00560; EC 2.1.1.45]
  HEQ12_13345: serine hydroxymethyltransferase [K00600; EC 2.1.2.1]

The pathway described above: Folate transport and metabolism - Aphanizomenon flos-aquae
KEGG pathway aflo04981
Class: Organismal Systems > Digestive system
